One subsystem of EMBL GEMs Nesterenkonia alba DSM 19423, a genome-scale metabolic model of Nesterenkonia alba DSM 19423: 58 reactions and 40 genes.
The model file names no subsystems; reactions are grouped by the subsystem or pathway that their identifiers have in BiGG, VMH, KEGG or MetaCyc, so a group may be only a fragment of its pathway.

- N-Acetyl-D-glucosamine 6-phosphate + H2O => Acetate + D-Glucosamine 6-phosphate in the cytosol. N-acetylglucosamine-6-phosphate deacetylase (EC 3.5.1.25), no gene assigned.
- H2O + Nicotinamide adenine dinucleotide phosphate + Propanal => 2 H+ + Nicotinamide adenine dinucleotide phosphate - reduced + Propionate (n-C3:0) in the cytosol. Aldehyde dehydrogenase (propanal, NADP), encoded by WP_022872583.1.
- ATP + Coenzyme A + Propionate (n-C3:0) => ADP + Phosphate + Propanoyl-CoA in the cytosol. Acetate-CoA ligase (ADP-forming) (EC 6.2.1.13), encoded by WP_022872514.1.
- H2O + Oxaloacetate + Propanoyl-CoA => 2-Methylcitrate + Coenzyme A + H+ in the cytosol. 2-methylcitrate synthase (EC 2.3.3.5), no gene assigned.
- 2-Methylcitrate => Cis-2-Methylaconitate + H2O in the cytosol. 2-methylcitrate dehydratase (EC 4.2.1.79), encoded by WP_022871781.1 or WP_022872899.1.
- Cis-2-Methylaconitate + H2O <=> Methylisocitrate in the cytosol. 2-methylisocitrate dehydratase (EC 4.2.1.99), no gene assigned.
- Methylisocitrate <=> Pyruvate + Succinate in the cytosol. Methylisocitrate lyase (EC 4.1.3.30), encoded by WP_022872898.1.
- 2-Dehydro-3-deoxy-D-galactonate 6-phosphate <=> Glyceraldehyde 3-phosphate + Pyruvate in the cytosol. 2-dehydro-3-deoxy-6-phosphogalactonate aldolase (EC 4.1.2.55), no gene assigned.
- Succinyl-CoA + 3-Methylbutanoic acid <=> Succinate + Isovaleryl-CoA in the cytosol. 3-oxoacid CoA-transferase (Succinyl-CoA: 3-methylbutanoate), no gene assigned.
- 4-Methyl-2-oxopentanoate + Coenzyme A + Ferredoxin (oxidized form 4:2) <=> CO2 + H+ + Isovaleryl-CoA + Ferredoxin (reduced form 4:2) in the cytosol. 4-methyl-2-oxopentaoate dehydrogenase (ferredoxin), no gene assigned.
- 2-Oxobutanoate + Coenzyme A + Ferredoxin (oxidized form 4:2) <=> CO2 + H+ + Propanoyl-CoA + Ferredoxin (reduced form 4:2) in the cytosol. Pyruvate synthase, no gene assigned.
- Propanoyl-CoA + Succinate => Propionate (n-C3:0) + Succinyl-CoA in the cytosol. Propanoyl-CoA: succinate CoA-transferase (EC 2.8.3.1), encoded by WP_022872677.1.
- Butanal + H2O + Nicotinamide adenine dinucleotide => Butyrate (n-C4:0) + 2 H+ + Nicotinamide adenine dinucleotide - reduced in the cytosol. Aldehyde dehydrogenase (butanal, NAD), encoded by WP_022873679.1.
- Allantoate + 2 H+ + 2 H2O => CO2 + 2 Ammonium + (-)-Ureidoglycolate in the cytosol. Allantoate amidohydrolase (EC 3.5.3.9), no gene assigned.
- D Arabinose <=> D-Ribulose in the cytosol. L-fucose isomerase (EC 5.3.1.3), no gene assigned.
- L-Arabinose <=> L-Ribulose in the cytosol. L-arabinose isomerase (EC 5.3.1.4), encoded by WP_022873495.1.
- ATP + L-Ribulose => ADP + H+ + L-Ribulose 5-phosphate in the cytosol. L-ribulokinase (L-ribulose) (EC 2.7.1.16), encoded by WP_022873493.1.
- L-Ribulose 5-phosphate <=> D-Xylulose 5-phosphate in the cytosol. L-ribulose-phosphate 4-epimerase (EC 5.1.3.4), encoded by WP_022873494.1.
- L-Galactonate + Nicotinamide adenine dinucleotide => H+ + Nicotinamide adenine dinucleotide - reduced + D-Tagaturonate in the cytosol. L-galactonate oxidoreductase (EC 1.1.1.), encoded by WP_022872971.1.
- D-Galacturonate <=> D-Tagaturonate in the cytosol. Glucuronate isomerase (D-galacturonate) (EC 5.3.1.12), no gene assigned.
- D-Galactonate => 2-Dehydro-3-deoxy-D-galactonate + H2O in the cytosol. Galactonate dehydratase (EC 4.2.1.6), encoded by WP_022872999.1.
- 2-Dehydro-3-deoxy-D-galactonate + ATP => 2-Dehydro-3-deoxy-D-galactonate 6-phosphate + ADP + H+ in the cytosol. 2-dehydro-3-deoxygalactonokinase (EC 2.7.1.58), no gene assigned.
- H2O + Melibiose => D-Galactose + D-Glucose in the cytosol. A-galactosidase (melibiose) (EC 3.2.1.22), encoded by WP_022873002.1.
- ATP + D-Galactose <=> ADP + Alpha-D-Galactose 1-phosphate + H+ in the cytosol. Galactokinase (EC 2.7.1.6), encoded by WP_022872994.1.
- D-Glucose <=> D-Fructose in the cytosol. Xylose isomerase (EC 5.3.1.5), encoded by WP_022873079.1.
- ATP + D-Fructose => ADP + D-Fructose 6-phosphate + H+ in the cytosol. Hexokinase (D-fructose:ATP) (EC 2.7.1.4), encoded by WP_022872634.1.
- D-Mannose 6-phosphate <=> D-Fructose 6-phosphate in the cytosol. Mannose-6-phosphate isomerase (EC 5.3.1.8), encoded by WP_022872526.1 or WP_051130840.1 or WP_084709869.1.
- ATP + Glycerol => ADP + Glycerol 3-phosphate + H+ in the cytosol. Glycerol kinase (EC 2.7.1.30), encoded by WP_084709763.1.
- H+ + Hydroxypyruvate + Nicotinamide adenine dinucleotide - reduced => (R)-Glycerate + Nicotinamide adenine dinucleotide in the cytosol. Hydroxypyruvate reductase (NADH) (EC 1.1.1.81), encoded by WP_028463956.1.
- Myo-Inositol + Nicotinamide adenine dinucleotide phosphate <=> H+ + Nicotinamide adenine dinucleotide phosphate - reduced + 2-Inosose in the cytosol. Ketoinositol reductase, encoded by WP_022872951.1.
- H2O + Lactose => D-Galactose + D-Glucose in the cytosol. B-galactosidase (EC 3.2.1.23), encoded by WP_022872984.1 or WP_022873026.1 or WP_028464036.1.
- H2O + Lactose => D-Galactose + D-Glucose in the periplasm. B-galactosidase (EC 3.2.1.23), no gene assigned.
- Maltoheptaose + Phosphate <=> D-Glucose 1-phosphate + Maltohexaose in the cytosol. Maltodextrin phosphorylase (maltoheptaose) (EC 2.4.1.1), no gene assigned.
- D-Glucose 1-phosphate <=> D-Glucose 6-phosphate in the cytosol. Phosphoglucomutase (EC 5.4.2.5), encoded by WP_022872443.1.
- D-Glucose 6-phosphate + UDPglucose => H+ + Alpha,alpha'-Trehalose 6-phosphate + UDP in the cytosol. Alpha,alpha-trehalose-phosphate synthase (UDP-forming) (EC 2.4.1.15), encoded by WP_022873596.1.
- H2O + Alpha,alpha'-Trehalose 6-phosphate => Phosphate + Trehalose in the cytosol. Trehalose-phosphatase (EC 3.1.3.12), encoded by WP_022873595.1 or (WP_022872930.1 and WP_022873595.1).
- Trehalose <=> Maltose in the cytosol. Maltose trehalose isomerase (EC 5.4.99.16), encoded by WP_022871968.1.
- Maltohexaose => Maltotetraosyltrehalose in the cytosol. Maltooligosyltrehalose synthase (maltohexaose), no gene assigned.
- H2O + Maltotetraosyltrehalose => Maltotetraose + Trehalose in the cytosol. Maltooligosyltrehalose trehalohydrolase (maltotetraosyltrehalose), no gene assigned.
- H2O + Maltotetraose => D-Glucose + Maltotriose in the cytosol. Maltodextrin glucosidase (maltotetraose), no gene assigned.
- H2O + Maltotriose => D-Glucose + Maltose in the cytosol. Maltodextrin glucosidase (maltotriose) (EC 3.2.1.20), no gene assigned.
- D-Mannose 1-phosphate <=> D-Mannose 6-phosphate in the cytosol. Phosphomannomutase (EC 5.4.2.8), encoded by WP_022871754.1 or WP_022871952.1 or WP_022873561.1.
- H2O + D-Mannose 6-phosphate => D-Mannose + Phosphate in the cytosol. Mannose 6-phosphate phosphatase, encoded by WP_051130819.1.
- ATP + D-Mannose => ADP + H+ + D-Mannose 6-phosphate in the cytosol. Hexokinase (D-mannose:ATP) (EC 2.7.1.7), no gene assigned.
- 2-Deoxy-D-ribose 1-phosphate <=> 2-Deoxy-D-ribose 5-phosphate in the cytosol. Phosphopentomutase 2 (deoxyribose) (EC 5.4.2.7), no gene assigned.
- 2-Deoxy-D-ribose 5-phosphate => Acetaldehyde + Glyceraldehyde 3-phosphate in the cytosol. Deoxyribose-phosphate aldolase (EC 4.1.2.4), encoded by WP_028464163.1.
- Acetaldehyde + H2O + Nicotinamide adenine dinucleotide => Acetate + 2 H+ + Nicotinamide adenine dinucleotide - reduced in the cytosol. Aldehyde dehydrogenase (acetaldehyde, NAD) (EC 1.2.1.5), encoded by WP_022872583.1 or WP_022873679.1.
- Acetaldehyde + H2O + Nicotinamide adenine dinucleotide phosphate => Acetate + 2 H+ + Nicotinamide adenine dinucleotide phosphate - reduced in the cytosol. Aldehyde dehydrogenase (acetaldehyde, NADP) (EC 1.2.1.5), encoded by WP_022872583.1.
- ATP + D-Ribose => ADP + H+ + Alpha-D-Ribose 5-phosphate in the cytosol. Ribokinase (EC 2.7.1.15), no gene assigned.
- L-Rhamnose <=> L-Rhamnulose in the cytosol. L-rhamnose isomerase (EC 5.3.1.14), encoded by WP_022872975.1.
- ATP + L-Rhamnulose => ADP + H+ + L-Rhamnulose 1-phosphate in the cytosol. Rhamnulokinase (EC 2.7.1.5), encoded by WP_022872958.1.
- L-Rhamnulose 1-phosphate <=> Dihydroxyacetone phosphate + L-Lactaldehyde in the cytosol. Rhamnulose-1-phosphate aldolase (EC 4.1.2.19), no gene assigned.
- H2O + L-Lactaldehyde + Nicotinamide adenine dinucleotide => 2 H+ + L-Lactate + Nicotinamide adenine dinucleotide - reduced in the cytosol. Lactaldehyde dehydrogenase (EC 1.2.1.22), encoded by WP_022872583.1 or WP_022873679.1.
- H+ + L-Lactaldehyde + Nicotinamide adenine dinucleotide - reduced <=> (S)-Propane-1,2-diol + Nicotinamide adenine dinucleotide in the cytosol. Lacaldehyde reductase (S-propane-1,2-diol forming) (EC 1.1.1.77), no gene assigned.
- H2O + Sucrose => D-Fructose + D-Glucose in the cytosol. Sucrose hydrolyzing enzyme (EC 3.2.1.48), no gene assigned.
- UDPglucose <=> UDPgalactose in the cytosol. UDPglucose 4-epimerase (EC 5.1.3.2), encoded by WP_022872755.1 or WP_022873513.1.
- D-Xylose <=> D-Xylulose in the cytosol. Xylose isomerase (EC 5.3.1.5), encoded by WP_022873079.1.
- ATP + D-Xylulose => ADP + H+ + D-Xylulose 5-phosphate in the cytosol. Xylulokinase (EC 2.7.1.17), encoded by WP_022873078.1.

Genes: WP_022872514.1, WP_022872583.1, WP_022873679.1, WP_022873495.1, WP_028464163.1, WP_022872971.1, WP_022872999.1, WP_022872994.1, WP_022873002.1, WP_084709763.1, WP_022872634.1, WP_028463956.1, WP_022872951.1, WP_022872984.1, WP_022873026.1, WP_028464036.1, WP_022872526.1, WP_051130840.1, WP_084709869.1, WP_022871781.1, WP_022872899.1, WP_022872898.1, WP_051130819.1, WP_022871968.1, WP_022872443.1, WP_022871754.1, WP_022871952.1, WP_022873561.1, WP_022872677.1, WP_022873493.1, WP_022873494.1, WP_022872975.1, WP_022872958.1, WP_022873595.1, WP_022872930.1, WP_022873596.1, WP_022872755.1, WP_022873513.1, WP_022873079.1, WP_022873078.1

Subsystem: Alternate Carbon Metabolism